AA46G00207 targets
Aethionema arabicum, PlantRegMap

Method: promoter motif matches that lie in conserved elements or pass the FunTFBS conservation filter

Targets with a functional binding site (FunTFBS) (44):
AA87G00017, AA16G00028, AA39G00694, AA39G00781, AA4G00334, AA123G00162, AA32G01186, AA9G00055, AA32G01185, AA89G00013, AA29G00173, AA57G00362, AA20G00018, AA19G00473, AA54G00105, AA37G00178, AA65G00219, AA31G00236, AA31G00656, AA40G00487, AA53G00768, AA15G00277, AA61G00061, AA61G00515, AA19G00228,
AA43G00031, AA65G00162, AA61G00565, AA23G00010, AA90G00023, AA1G00170, AA87G00032, AA3G00283, AA31G00320, AA26G00807, AA102G00098, AA61G00281, AA9G00061, AA1172G00001, AA2G00233, AA65G00329, AA18G00237, AA54G00119, AA89G00012

Targets with a motif in a conserved element (208):
AA61G00113 AA5G00188 AA26G00345 AA39G00053 AA32G00889 AA31G00561 AA39G00220 AA21G00276 AA53G00327 AA31G00884 AA38G00024 AA47G00044 AA2G00016 AA33G00007 AA65G00252 AA38G00073 AA61G00647 AA40G00454 AA31G00879 AA60G00233 AA1G00103 AA26G00689 AA33G00338 AA61G00587 AA65G00079
AA105G00020 AA57G00254 AA127G00012 AA33G00079 AA53G00276 AA53G00448 AA32G00211 AA102G00214 AA35G00037 AA26G00403 AA62G00041 AA31G00145 AA60G00202 AA60G00241 AA57G00477 AA93G00113 AA54G00265 AA65G00200 AA748G00001 AA61G00448 AA19G00107 AA53G01094 AA87G00219 AA10G00313 AA3G00285
AA15G00062 AA26G00602 AA1105G00001 AA60G00059 AA5G00185 AA96G00118 AA33G00212 AA10G00176 AA57G00315 AA65G00363 AA40G00514 AA26G00401 AA32G01074 AA62G00046 AA21G00531 AA5G00224 AA54G00317 AA5G00286 AA61G00194 AA77G00012 AA61G00279 AA29G00282 AA60G00234 AA40G00629 AA2G00036
AA52G00058 AA61G00280 AA1178G00001 AA31G00469 AA8G00225 AA16G00095 AA31G00673 AA144G00006 AA27G00100 AA31G00472 AA18G00095 AA96G00035 AA32G01033 AA10G00206 AA53G01093 AA32G00432 AA5G00057 AA5G00073 AA31G00747 AA53G00211 AA40G00648 AA44G00449 AA30G00105 AA27G00102 AA53G00444
AA62G00044 AA894G00001 AA57G00495 AA17G00117 AA30G00267 AA32G00223 AA54G00377 AA19G00304 AA15G00069 AA65G00199 AA30G00060 AA10G00256 AA21G00446 AA30G00276 AA5G00179 AA96G00015 AA13G00035 AA53G00232 AA61G00583 AA61G00067 AA62G00045 AA33G00030 AA78G00042 AA3G00005 AA18G00030
AA53G01310 AA90G00080 AA8G00156 AA39G00175 AA87G00127 AA32G00560 AA44G00239 AA62G00043 AA62G00014 AA33G00141 AA1075G00001 AA30G00111 AA60G00232 AA39G00411 AA26G00474 AA179G00005 AA57G00028 AA87G00084 AA46G00158 AA32G00596 AA6G00273 AA8G00361 AA4G00144 AA93G00014 AA21G00356
AA53G00316 AA54G00348 AA4G00327 AA3G00001 AA61G00582 AA75G00024 AA39G00605 AA77G00014 AA62G00042 AA53G00233 AA3G00042 AA31G00567 AA29G00305 AA53G00315 AA32G00653 AA26G00459 AA27G00103 AA57G00027 AA39G00581 AA60G00231 AA53G01372 AA91G00003 AA17G00100 AA62G00047 AA16G00004
AA10G00064 AA41G00010 AA31G00789 AA1G00009 AA27G00101 AA53G00896 AA29G00084 AA7G00049 AA102G00207 AA32G00082 AA303G00005 AA37G00118 AA60G00013 AA2G00155 AA53G01295 AA26G00263 AA12G00062 AA61G00431 AA96G00030 AA303G00004 AA31G00355 AA40G00628 AA44G00624 AA10G00282 AA60G00261
AA35G00008 AA61G00474 AA61G00066 AA8G00198 AA57G00241 AA8G00199 AA60G00240 AA32G01206
